A KEGG organism pathway
Organism: Rhizobium phaseoli (Prokaryotes > Bacteria > Alphaproteobacteria > Rhizobium)
Genes are placed on KEGG's reference pathway by orthology. The organism may not use every step.

Reactions
3-Hydroxyanthranilate => Cinnavalininate. 2 3-Hydroxyanthranilate + 4 Oxygen <=> Cinnavalininate + 2 Superoxide + 2 Hydrogen peroxide + 2 H+ (R02670, EC 1.11.1.21). Catalysed by catalase-peroxidase: katG (AMC79_PD00008).
Indolepyruvate => Indole-3-acetaldehyde. Indolepyruvate <=> Indole-3-acetaldehyde + CO2 (R01974, EC 4.1.1.74). Catalysed by indolepyruvate decarboxylase: AMC79_PD00665.
Indole-3-acetaldehyde => Indole-3-acetate. Indole-3-acetaldehyde + NAD+ + H2O <=> Indole-3-acetate + NADH + H+ (R02678, EC 1.2.1.3). Catalysed by aldehyde dehydrogenase (NAD+): AMC79_PD00574.
(Indol-3-yl)acetamide => Indole-3-acetate. (Indol-3-yl)acetamide + H2O <=> Indole-3-acetate + Ammonia (R03096, EC 3.5.1.4). Catalysed by amidase: AMC79_PD00225, AMC79_PD00250.
3-Indoleacetonitrile => (Indol-3-yl)acetamide. (Indol-3-yl)acetamide <=> 3-Indoleacetonitrile + H2O (R04020, EC 4.2.1.84). Catalysed by nitrile hydratase subunit alpha: nthA (AMC79_CH02937); nitrile hydratase subunit beta: nthB (AMC79_CH02936).
3-Hydroxykynurenamine => 4,8-Dihydroxyquinoline. 3-Hydroxykynurenamine + Oxygen <=> 4,8-Dihydroxyquinoline + Ammonia + Hydrogen peroxide (R04907, EC 1.4.3.4). Catalysed by monoamine oxidase: AMC79_PB00327.
2-Oxoadipate => Glutaryl-CoA. 2-Oxoadipate + CoA + NAD+ <=> Glutaryl-CoA + CO2 + NADH + H+ (R01933, EC 1.2.1.-). Catalysed by dihydrolipoyl dehydrogenase: AMC79_CH04097, lpdV (AMC79_PA00098), lpdA (AMC79_CH02119); 2-oxoglutarate dehydrogenase E2 component (dihydrolipoamide succinyltransferase): sucB (AMC79_CH04101).
Glutaryl-CoA => Crotonoyl-CoA. Glutaryl-CoA + Electron-transferring flavoprotein <=> Crotonoyl-CoA + Reduced electron-transferring flavoprotein + CO2 (R02488, EC 1.3.8.6). Catalysed by glutaryl-CoA dehydrogenase: gcdH (AMC79_PB00222).
Crotonoyl-CoA => (S)-3-Hydroxybutanoyl-CoA. (S)-3-Hydroxybutanoyl-CoA <=> Crotonoyl-CoA + H2O (R03026, EC 4.2.1.17). Catalysed by enoyl-CoA hydratase: fadB (AMC79_CH00397); 3-hydroxyacyl-CoA dehydrogenase / enoyl-CoA hydratase / 3-hydroxybutyryl-CoA epimerase: fadJ (AMC79_CH00595).
(S)-3-Hydroxybutanoyl-CoA => Acetoacetyl-CoA. (S)-3-Hydroxybutanoyl-CoA + NAD+ <=> Acetoacetyl-CoA + NADH + H+ (R01975, EC 1.1.1.35). Catalysed by 3-hydroxyacyl-CoA dehydrogenase / enoyl-CoA hydratase / 3-hydroxybutyryl-CoA epimerase: fadJ.
Acetoacetyl-CoA => Acetyl-CoA. 2 Acetyl-CoA <=> CoA + Acetoacetyl-CoA (R00238, EC 2.3.1.9). Catalysed by acetyl-CoA C-acetyltransferase: fadA (AMC79_CH00594), AMC79_PA00093, phbA (AMC79_CH04238), vraB (AMC79_PD00019).
5-Hydroxykynurenamine => 4,6-Dihydroxyquinoline. 5-Hydroxykynurenamine + H2O + Oxygen <=> 4,6-Dihydroxyquinoline + Ammonia + Hydrogen peroxide + H2O (R04908, EC 1.4.3.4). Catalysed by monoamine oxidase: AMC79_PB00327.
Serotonin => 5-Hydroxyindoleacetaldehyde. Serotonin + H2O + Oxygen <=> 5-Hydroxyindoleacetaldehyde + Ammonia + Hydrogen peroxide (R02908, EC 1.4.3.4). Catalysed by monoamine oxidase: AMC79_PB00327.
5-Hydroxyindoleacetaldehyde => 5-Hydroxyindoleacetate. 5-Hydroxyindoleacetaldehyde + NAD+ + H2O <=> 5-Hydroxyindoleacetate + H+ + NADH (R04903, EC 1.2.1.3). Catalysed by aldehyde dehydrogenase (NAD+): AMC79_PD00574.
Tryptamine => Indole-3-acetaldehyde. Tryptamine + H2O + Oxygen <=> Indole-3-acetaldehyde + Ammonia + Hydrogen peroxide (R02173, EC 1.4.3.4). Catalysed by monoamine oxidase: AMC79_PB00327.

Name of this pathway: Tryptophan metabolism - Rhizobium phaseoli
KEGG pathway rpha00380
Class: Metabolism > Amino acid metabolism
